L-proline biosynthesis in Hymenobacter actinosclerus

Class: Amino-acid biosynthesis. Proteins placed by automatic annotation (unreviewed entries).

Sub-pathway: L-proline from L-glutamate 5-semialdehyde
Step 1 of 1: pyrroline-5-carboxylate reductase (EC 1.5.1.2). Genes: proC (SAMN04487998_1820, A0A1I0EF39)
  L-proline + NADP(+) = (S)-1-pyrroline-5-carboxylate + NADPH + 2 H(+) [RHEA:14109]
  L-proline + NAD(+) = (S)-1-pyrroline-5-carboxylate + NADH + 2 H(+) [RHEA:14105]

Not placed at a step:
Other members. Genes: SAMN04487998_3126 (A0A1I0I4V7)
